# Vancomycin resistance - Shewanella xiamenensis
KEGG pathway sxm01502
Organism: Shewanella xiamenensis (Prokaryotes > Bacteria > other Gammaproteobacteria > Shewanella)
The steps and any description are KEGG's general ones. This genome's genes are matched to them by orthology.
Class: Human Diseases > Drug resistance: antimicrobial

Vancomycin (VCM) is a glycopeptide antibiotic agent that inhibits the synthesis of peptidolgycan in the production of bacterial cell walls. It is active in most Gram-positive bacteria and acts by binding to the D-Ala-D-Ala C-terminus of pentapeptide, thus blocking the addition of subunits to the peptidoglycan backbone. The resistance to VCM was first described among enterococci in the late 1980s in Europe. Subsequently, vancomycin-resistant enteococci (VRE) have been observed in many countries. The genes encoding resistance are carried on plasmids that can tranfer themselves from cell to cell and on tranponsons that can jump from plamids to the chromosome. Up to now, at least six resistance operon types are characterized, namely VanA, VanB, VanC, VanD, VanE and VanG. The VanA and VanB operons are detected on plasmids or in the chromosome, whereas the rest are found in the chromosome. In addition, Streptomyces, which is non-pathogenic, non-glycopeptide-producing actinomycete, also shows high-level resistance to VCM. In Streptomyces, novel genes (vanK and vanJ) are characterized with no counterparts found in the resistance clusters of pathogenic bacteria. The expression of vancomycin resistance pathway is induced by the VanS-VanR two component system, and D-Ala-D-Lac or D-Ala-D-Ser dipsipeptides are formed in place of D-Ala-D-Ala dipeptide. Thus, VCM cannot bind to pentadepsipeptide[D-Lac] or pentadepsipeptide[D-Ser]. The D-Ala-D-Lac variation shows high levels of resistance to VCM, especially in VanA type, wheras the D-Ala-D-Ser variation shows low levels of resistance. The modified pepidoglycan can interact with cross-linking enzymes (PBPs), thus cell wall is successfully formed.

Genes:
* MKD32_08925: D-alanine--D-alanine ligase [K01921; EC 6.3.2.4]
* alr (MKD32_03755): alanine racemase [K01775; EC 5.1.1.1]
* murF (MKD32_02470): UDP-N-acetylmuramoyl-tripeptide--D-alanyl-D-alanine ligase [K01929; EC 6.3.2.10]
* mraY (MKD32_02475): phospho-N-acetylmuramoyl-pentapeptide-transferase [K01000; EC 2.7.8.13]
* murG (MKD32_02490): undecaprenyldiphospho-muramoylpentapeptide beta-N-acetylglucosaminyltransferase [K02563; EC 2.4.1.227]
